# Fatty acid degradation - Mizuhopecten yessoensis (Yesso scallop)
KEGG pathway myi00071
Organism: Mizuhopecten yessoensis (Yesso scallop) (Eukaryotes > Animals > other Protostomes > Mollusks)
The steps and any description are KEGG's general ones. This genome's genes are matched to them by orthology.
Class: Metabolism > Lipid metabolism

## beta-Oxidation (module M00087, complete in this genome)
1) Palmitoyl-CoA => trans-Hexadec-2-enoyl-CoA. Palmitoyl-CoA + FAD <=> trans-Hexadec-2-enoyl-CoA + FADH2 (R01279, EC 1.3.3.6, 1.3.8.7, 1.3.8.8, 1.3.8.9). Catalysed by acyl-CoA oxidase: 110455762, 110466158, 110465430, 110450932, 110458024, 110443877; acyl-CoA dehydrogenase: 110467447; long-chain-acyl-CoA dehydrogenase: 110457184; very long chain acyl-CoA dehydrogenase: 110463202.
2) trans-Hexadec-2-enoyl-CoA <=> (S)-3-Hydroxyhexadecanoyl-CoA. (S)-3-Hydroxyhexadecanoyl-CoA <=> trans-Hexadec-2-enoyl-CoA + H2O (R04738, EC 4.2.1.17). Catalysed by enoyl-CoA hydratase: 110448572; enoyl-CoA hydratase / 3-hydroxyacyl-CoA dehydrogenase / 3,2-trans-enoyl-CoA isomerase: 110465017.
3) (S)-3-Hydroxyhexadecanoyl-CoA <=> 3-Oxopalmitoyl-CoA. (S)-3-Hydroxyhexadecanoyl-CoA + NAD+ <=> 3-Oxopalmitoyl-CoA + NADH + H+ (R04737, EC 1.1.1.35). Catalysed by 3-hydroxyacyl-CoA dehydrogenase: 110451237; enoyl-CoA hydratase / 3-hydroxyacyl-CoA dehydrogenase / 3,2-trans-enoyl-CoA isomerase: 110465017.
4) 3-Oxopalmitoyl-CoA <=> Tetradecanoyl-CoA + Acetyl-CoA. Tetradecanoyl-CoA + Acetyl-CoA <=> CoA + 3-Oxopalmitoyl-CoA (R03991, EC 2.3.1.16). Catalysed by acetyl-CoA acyltransferase 2: 110448414; acetyl-CoA acyltransferase: 110448332; acetyl-CoA acyltransferase 1: 110452917.
5) Tetradecanoyl-CoA => trans-Tetradec-2-enoyl-CoA. Tetradecanoyl-CoA + FAD <=> trans-Tetradec-2-enoyl-CoA + FADH2 (R03990, EC 1.3.3.6, 1.3.8.7, 1.3.8.8, 1.3.8.9). Catalysed by acyl-CoA oxidase: 110455762, 110466158, 110465430, 110450932, 110458024, 110443877; acyl-CoA dehydrogenase: 110467447; long-chain-acyl-CoA dehydrogenase: 110457184; very long chain acyl-CoA dehydrogenase: 110463202.
6) trans-Tetradec-2-enoyl-CoA <=> (S)-3-Hydroxytetradecanoyl-CoA. (S)-3-Hydroxytetradecanoyl-CoA <=> trans-Tetradec-2-enoyl-CoA + H2O (R04740, EC 4.2.1.17). Catalysed by enoyl-CoA hydratase: 110448572; enoyl-CoA hydratase / 3-hydroxyacyl-CoA dehydrogenase / 3,2-trans-enoyl-CoA isomerase: 110465017.
7) (S)-3-Hydroxytetradecanoyl-CoA <=> 3-Oxotetradecanoyl-CoA. (S)-3-Hydroxytetradecanoyl-CoA + NAD+ <=> 3-Oxotetradecanoyl-CoA + NADH (R04739, EC 1.1.1.35). Catalysed by 3-hydroxyacyl-CoA dehydrogenase: 110451237; enoyl-CoA hydratase / 3-hydroxyacyl-CoA dehydrogenase / 3,2-trans-enoyl-CoA isomerase: 110465017.
8) 3-Oxotetradecanoyl-CoA <=> Lauroyl-CoA + Acetyl-CoA. Lauroyl-CoA + Acetyl-CoA <=> CoA + 3-Oxotetradecanoyl-CoA (R03858, EC 2.3.1.16). Catalysed by acetyl-CoA acyltransferase 2: 110448414; acetyl-CoA acyltransferase: 110448332; acetyl-CoA acyltransferase 1: 110452917.
9) Lauroyl-CoA => 2-trans-Dodecenoyl-CoA. Lauroyl-CoA + FAD <=> 2-trans-Dodecenoyl-CoA + FADH2 (R03857, EC 1.3.3.6, 1.3.8.7, 1.3.8.8). Catalysed by acyl-CoA oxidase: 110455762, 110466158, 110465430, 110450932, 110458024, 110443877; acyl-CoA dehydrogenase: 110467447; long-chain-acyl-CoA dehydrogenase: 110457184.
10) 2-trans-Dodecenoyl-CoA <=> (S)-3-Hydroxydodecanoyl-CoA. (S)-3-Hydroxydodecanoyl-CoA <=> 2-trans-Dodecenoyl-CoA + H2O (R04170, EC 4.2.1.17). Catalysed by enoyl-CoA hydratase: 110448572; enoyl-CoA hydratase / 3-hydroxyacyl-CoA dehydrogenase / 3,2-trans-enoyl-CoA isomerase: 110465017.
11) (S)-3-Hydroxydodecanoyl-CoA <=> 3-Oxododecanoyl-CoA. (S)-3-Hydroxydodecanoyl-CoA + NAD+ <=> 3-Oxododecanoyl-CoA + NADH + H+ (R04741, EC 1.1.1.35). Catalysed by 3-hydroxyacyl-CoA dehydrogenase: 110451237; enoyl-CoA hydratase / 3-hydroxyacyl-CoA dehydrogenase / 3,2-trans-enoyl-CoA isomerase: 110465017.
12) 3-Oxododecanoyl-CoA <=> Decanoyl-CoA + Acetyl-CoA. Decanoyl-CoA + Acetyl-CoA <=> CoA + 3-Oxododecanoyl-CoA (R04742, EC 2.3.1.16). Catalysed by acetyl-CoA acyltransferase 2: 110448414; acetyl-CoA acyltransferase: 110448332; acetyl-CoA acyltransferase 1: 110452917.
13) Decanoyl-CoA => trans-Dec-2-enoyl-CoA. Decanoyl-CoA + FAD <=> trans-Dec-2-enoyl-CoA + FADH2 (R04754, EC 1.3.3.6, 1.3.8.7, 1.3.8.8). Catalysed by acyl-CoA oxidase: 110455762, 110466158, 110465430, 110450932, 110458024, 110443877; acyl-CoA dehydrogenase: 110467447; long-chain-acyl-CoA dehydrogenase: 110457184.
14) trans-Dec-2-enoyl-CoA <=> (S)-Hydroxydecanoyl-CoA. (S)-Hydroxydecanoyl-CoA <=> trans-Dec-2-enoyl-CoA + H2O (R04744, EC 4.2.1.17). Catalysed by enoyl-CoA hydratase: 110448572; enoyl-CoA hydratase / 3-hydroxyacyl-CoA dehydrogenase / 3,2-trans-enoyl-CoA isomerase: 110465017.
15) (S)-Hydroxydecanoyl-CoA <=> 3-Oxodecanoyl-CoA. (S)-Hydroxydecanoyl-CoA + NAD+ <=> 3-Oxodecanoyl-CoA + NADH + H+ (R04743, EC 1.1.1.35). Catalysed by 3-hydroxyacyl-CoA dehydrogenase: 110451237; enoyl-CoA hydratase / 3-hydroxyacyl-CoA dehydrogenase / 3,2-trans-enoyl-CoA isomerase: 110465017.
16) 3-Oxodecanoyl-CoA <=> Octanoyl-CoA + Acetyl-CoA. Octanoyl-CoA + Acetyl-CoA <=> CoA + 3-Oxodecanoyl-CoA (R03778, EC 2.3.1.16). Catalysed by acetyl-CoA acyltransferase 2: 110448414; acetyl-CoA acyltransferase: 110448332; acetyl-CoA acyltransferase 1: 110452917.
17) Octanoyl-CoA => trans-Oct-2-enoyl-CoA. Octanoyl-CoA + FAD <=> trans-Oct-2-enoyl-CoA + FADH2 (R03777, EC 1.3.3.6, 1.3.8.7, 1.3.8.8). Catalysed by acyl-CoA oxidase: 110455762, 110466158, 110465430, 110450932, 110458024, 110443877; acyl-CoA dehydrogenase: 110467447; long-chain-acyl-CoA dehydrogenase: 110457184.
18) trans-Oct-2-enoyl-CoA <=> (S)-3-Hydroxyoctanoyl-CoA. (S)-3-Hydroxyoctanoyl-CoA <=> trans-Oct-2-enoyl-CoA + H2O (R04746, EC 4.2.1.17). Catalysed by enoyl-CoA hydratase: 110448572; enoyl-CoA hydratase / 3-hydroxyacyl-CoA dehydrogenase / 3,2-trans-enoyl-CoA isomerase: 110465017.
19) (S)-3-Hydroxyoctanoyl-CoA <=> 3-Oxooctanoyl-CoA. (S)-3-Hydroxyoctanoyl-CoA + NAD+ <=> 3-Oxooctanoyl-CoA + NADH + H+ (R04745, EC 1.1.1.35). Catalysed by 3-hydroxyacyl-CoA dehydrogenase: 110451237; enoyl-CoA hydratase / 3-hydroxyacyl-CoA dehydrogenase / 3,2-trans-enoyl-CoA isomerase: 110465017.
20) 3-Oxooctanoyl-CoA <=> Hexanoyl-CoA + Acetyl-CoA. Hexanoyl-CoA + Acetyl-CoA <=> CoA + 3-Oxooctanoyl-CoA (R04747, EC 2.3.1.16). Catalysed by acetyl-CoA acyltransferase 2: 110448414; acetyl-CoA acyltransferase: 110448332; acetyl-CoA acyltransferase 1: 110452917.
21) Hexanoyl-CoA => trans-Hex-2-enoyl-CoA. Hexanoyl-CoA + FAD <=> trans-Hex-2-enoyl-CoA + FADH2 (R04751, EC 1.3.3.6, 1.3.8.1, 1.3.8.5, 1.3.8.7, 1.3.8.8). Catalysed by acyl-CoA oxidase: 110455762, 110466158, 110465430, 110450932, 110458024, 110443877; butyryl-CoA dehydrogenase: 110462869; acyl-CoA dehydrogenase: 110467447; long-chain-acyl-CoA dehydrogenase: 110457184; short-chain 2-methylacyl-CoA dehydrogenase: 110442658.
22) trans-Hex-2-enoyl-CoA <=> (S)-Hydroxyhexanoyl-CoA. (S)-Hydroxyhexanoyl-CoA <=> trans-Hex-2-enoyl-CoA + H2O (R04749, EC 4.2.1.17). Catalysed by enoyl-CoA hydratase: 110448572; enoyl-CoA hydratase / 3-hydroxyacyl-CoA dehydrogenase / 3,2-trans-enoyl-CoA isomerase: 110465017.
23) (S)-Hydroxyhexanoyl-CoA <=> 3-Oxohexanoyl-CoA. (S)-Hydroxyhexanoyl-CoA + NAD+ <=> 3-Oxohexanoyl-CoA + NADH + H+ (R04748, EC 1.1.1.35). Catalysed by 3-hydroxyacyl-CoA dehydrogenase: 110451237; enoyl-CoA hydratase / 3-hydroxyacyl-CoA dehydrogenase / 3,2-trans-enoyl-CoA isomerase: 110465017.
24) 3-Oxohexanoyl-CoA <=> Butanoyl-CoA + Acetyl-CoA. Acetyl-CoA + Butanoyl-CoA <=> CoA + 3-Oxohexanoyl-CoA (R01177, EC 2.3.1.16, 2.3.1.9). Catalysed by acetyl-CoA C-acetyltransferase: 110464709; acetyl-CoA acyltransferase 2: 110448414; acetyl-CoA acyltransferase: 110448332; acetyl-CoA acyltransferase 1: 110452917.
25) Butanoyl-CoA => Crotonoyl-CoA. Butanoyl-CoA + FAD <=> FADH2 + Crotonoyl-CoA (R01175, EC 1.3.3.6, 1.3.8.1, 1.3.8.7). Catalysed by acyl-CoA oxidase: 110455762, 110466158, 110465430, 110450932, 110458024, 110443877; butyryl-CoA dehydrogenase: 110462869; acyl-CoA dehydrogenase: 110467447; short-chain 2-methylacyl-CoA dehydrogenase: 110442658.
26) Crotonoyl-CoA <=> (S)-3-Hydroxybutanoyl-CoA. (S)-3-Hydroxybutanoyl-CoA <=> Crotonoyl-CoA + H2O (R03026, EC 4.2.1.17). Catalysed by enoyl-CoA hydratase: 110448572; enoyl-CoA hydratase / 3-hydroxyacyl-CoA dehydrogenase / 3,2-trans-enoyl-CoA isomerase: 110465017.
27) (S)-3-Hydroxybutanoyl-CoA <=> Acetoacetyl-CoA. (S)-3-Hydroxybutanoyl-CoA + NAD+ <=> Acetoacetyl-CoA + NADH + H+ (R01975, EC 1.1.1.35). Catalysed by 3-hydroxyacyl-CoA dehydrogenase: 110451237; enoyl-CoA hydratase / 3-hydroxyacyl-CoA dehydrogenase / 3,2-trans-enoyl-CoA isomerase: 110465017.
28) Acetoacetyl-CoA <=> Acetyl-CoA. 2 Acetyl-CoA <=> CoA + Acetoacetyl-CoA (R00238, EC 2.3.1.16, 2.3.1.9). Catalysed by acetyl-CoA C-acetyltransferase: 110464709; acetyl-CoA acyltransferase 2: 110448414; acetyl-CoA acyltransferase: 110448332; acetyl-CoA acyltransferase 1: 110452917.

## Further reactions
* Hexadecanoic acid <=> Palmitoyl-CoA. ATP + Hexadecanoic acid + CoA <=> AMP + Palmitoyl-CoA + Diphosphate (R01280, EC 6.2.1.3). Catalysed by long-chain-fatty-acid---CoA ligase: 110458363, 110448530, 110453778; long-chain-fatty-acid---CoA ligase: 110460151, 110460179, 110460206.
* L-Palmitoylcarnitine => Palmitoyl-CoA. Palmitoyl-CoA + L-Carnitine <=> CoA + L-Palmitoylcarnitine (R01923, EC 2.3.1.21). Catalysed by carnitine O-palmitoyltransferase 1, liver isoform: 110460101, 110447704, 110462824; carnitine O-palmitoyltransferase 2: 110452625.
* Glutaryl-CoA => Crotonoyl-CoA. Glutaryl-CoA + FAD <=> FADH2 + Crotonoyl-CoA + CO2 (R02487, EC 1.3.8.6). Catalysed by glutaryl-CoA dehydrogenase: 110444874, 110442840.
* cis,cis-3,6-Dodecadienoyl-CoA <=> trans,cis-Lauro-2,6-dienoyl-CoA (R04756, EC 5.3.3.8). Catalysed by enoyl-CoA hydratase / 3-hydroxyacyl-CoA dehydrogenase / 3,2-trans-enoyl-CoA isomerase: 110465017; Delta3-Delta2-enoyl-CoA isomerase: 110448565; Delta3-Delta2-enoyl-CoA isomerase: 110443732.
* Primary alcohol <=> Aldehyde. Primary alcohol + NAD+ <=> Aldehyde + NADH + H+ (R00623, EC 1.1.1.1). Catalysed by S-(hydroxymethyl)glutathione dehydrogenase / alcohol dehydrogenase: 110465605.
* Aldehyde <=> Fatty acid. Aldehyde + NAD+ + H2O <=> Fatty acid + NADH + H+ (R00631, EC 1.2.1.3). Catalysed by aldehyde dehydrogenase (NAD+): 110445647, 110442994, 110454302, 110458028, 110458317; aldehyde dehydrogenase family 9 member A1: 110463364; aldehyde dehydrogenase family 7 member A1: 110455019.

## Modules complete in this genome
* beta-Oxidation, acyl-CoA synthesis (M00086)
* beta-Oxidation (M00087)
